Solute transport > primary active transport > P-type ATPase superfamily > P5 family > P5-type cation-transporting ATPase (MIA)
Trifolium pratense, MapMan bin assignment (PLAZA 5.0)

Identifier: 24.1.2.5.1
Parent bin: Solute transport > primary active transport > P-type ATPase superfamily > P5 family

Genes assigned to this bin (1):
- TPR.G7796
